Pathway: Protein export - Altererythrobacter epoxidivorans
KEGG pathway aep03060
Organism: Altererythrobacter epoxidivorans (Prokaryotes > Bacteria > Alphaproteobacteria > Altererythrobacter)
Projected from a reference pathway through KEGG orthologs, so not all of it need apply to this organism.
Class: Genetic Information Processing > Folding, sorting and degradation

Genes
* AMC99_01525: Preprotein translocase secY subunit [K03076]
* AMC99_02195: Preprotein translocase subunit SecE [K03073]
* AMC99_01221: Preprotein translocase subunit SecG [K03075]
* AMC99_00653: Protein-export membrane protein SecD [K03072]
* AMC99_00654: Protein-export membrane protein SecF [K03074]
* AMC99_00652: Preprotein translocase subunit YajC [K03210]
* AMC99_00221: Inner membrane protein translocase component YidC, long form [K03217]
* AMC99_00958: Protein export cytoplasm protein SecA ATPase RNA helicase [K03070; EC 7.4.2.8]
* AMC99_00252: Protein export cytoplasm chaperone protein [K03071]
* AMC99_01416: Signal recognition particle, subunit Ffh SRP54 [K03106; EC 3.6.5.4]
* AMC99_00711: Signal recognition particle receptor protein FtsY (alpha subunit) [K03110]
* AMC99_01910: Twin-arginine translocation protein TatA [K03116]
* AMC99_01909: Twin-arginine translocation protein TatB [K03117]
* AMC99_01908: Twin-arginine translocation protein TatC [K03118]
* AMC99_00560: Signal peptidase I [K03100; EC 3.4.21.89]
* AMC99_00911: Signal peptidase I [K03100; EC 3.4.21.89]
* AMC99_02645: Lipoprotein signal peptidase [K03101; EC 3.4.23.36]
